Organism: Bartonella rochalimae ATCC BAA-1498. Proteins placed by automatic annotation (unreviewed entries).

Sub-pathway: L-homocysteine from S-adenosyl-L-homocysteine
Step 1 of 1: adenosylhomocysteinase (EC 3.13.2.1). Genes: ahcY (O99_00718, E6YJQ9)
  S-adenosyl-L-homocysteine + H2O = L-homocysteine + adenosine [RHEA:21708]

Pathway: L-homocysteine biosynthesis (amino-acid biosynthesis) in Bartonella rochalimae ATCC BAA-1498.
